Riboflavin/FAD biosynthesis in Sulfurimicrobium lacus skT11

Genome GCF_011764585.1 (Betaproteobacteria); 8 of 12 orthologous groups present.

- ribA, GTP cyclohydrolase II (COG0807; EC 3.5.4.25): SKTS_RS02515 (WP_173059851.1, 363 aa)
- ArfB, 2-amino-5-formylamino-6-ribosylaminopyrimidin-4-one 5'-monophosphate deformylase (COG1402; EC 3.5.1.102): SKTS_RS00835 (WP_173058946.1, 249 aa)
- RibD1, Diaminohydroxyphosphoribosylaminopyrimidine deaminase (COG0117; EC 3.5.4.26): SKTS_RS02505 (WP_173059846.1, 364 aa)
- RibD2, 5-amino-6-(5-phosphoribosylamino)uracil reductase (COG1985; EC 1.1.1.193): SKTS_RS02505 (WP_173059846.1, 364 aa)
- RibB, 3,4-dihydroxy-2-butanone 4-phosphate synthase (COG0108; EC 4.1.99.12): SKTS_RS02515 (WP_173059851.1, 363 aa)
- RibE, 6,7-dimethyl-8-ribityllumazine synthase (COG0054; EC 2.5.1.78): SKTS_RS02520 (WP_173059854.1, 155 aa)
- RibC, Riboflavin synthase (COG0307; EC 2.5.1.9): SKTS_RS02510 (WP_173059848.1, 199 aa)
- RibF1, FAD synthase (COG0196; EC 2.7.7.2): SKTS_RS03640 (WP_173060471.1, 307 aa)
Not found in this genome: gch3 (COG2429), RibCA (COG1731), RifK (COG1339), RibL (COG0615)
